Citric Acid Cycle in Cellulophaga lytica DSM 7489
Subsystem of EMBL GEMs Cellulophaga lytica DSM 7489, a genome-scale metabolic model of Cellulophaga lytica DSM 7489. It holds 13 reactions and 13 genes.
The model file names no subsystems; reactions are grouped by the subsystem or pathway that their identifiers have in BiGG, VMH, KEGG or MetaCyc, so a group may be only a fragment of its pathway.

- CoA + S Succinyldihydrolipoamide => Succinyl-CoA + Dihydrolipoamide in the cytosol. Oxoglutarate dehydrogenase (dihydrolipoamide S-succinyltransferase) (EC 2.3.1.61), encoded by CELLY_RS02450 [WP_013620070_1] or odhB [WP_013621389_1].
- ATP + CoA + Succinate <=> ADP + Phosphate + Succinyl-CoA in the cytosol. Succinyl-CoA synthetase (ADP-forming) (EC 6.2.1.5), encoded by sucC [WP_013619687_1] and sucD [WP_013622524_1].
- Fumarate + H2O <=> L-Malate in the cytosol. Fumarase (EC 4.2.1.2), encoded by fumC [WP_013622267_1].
- L-Malate + NAD+ <=> H+ + NADH + Oxaloacetate in the cytosol. Malate dehydrogenase (EC 1.1.1.37), encoded by CELLY_RS11515 [WP_013621857_1].
- Acetyl-CoA + H2O + Oxaloacetate => Citrate + CoA + H+ in the cytosol. Citrate synthase (EC 2.3.3.3), encoded by CELLY_RS10925 [WP_013621741_1].
- Citrate <=> Isocitrate in the cytosol. Aconitase (EC 4.2.1.3), encoded by CELLY_RS02350 [WP_013620049_1].
- Cis-Aconitate + H2O <=> Isocitrate in the cytosol. Aconitase (half-reaction B, Isocitrate hydro-lyase) (EC 4.2.1.3), no gene assigned.
- Isocitrate + NADP+ <=> 2-Oxoglutarate + CO2 + NADPH in the cytosol. Isocitrate dehydrogenase (NADP) (EC 1.1.1.42), encoded by CELLY_RS00075 [WP_013619599_1].
- 2-Oxoglutarate + CoA + NAD+ => CO2 + NADH + Succinyl-CoA in the cytosol. 2-Oxogluterate dehydrogenase (EC 2.3.1.61), encoded by CELLY_RS09130 [WP_013621388_1] and odhB [WP_013621389_1] and lpdA [WP_034646639_1].
- 2-Oxoglutarate + H+ => CO2 + Succinic semialdehyde in the cytosol. 2 oxoglutarate decarboxylase (EC 4.1.1.71), encoded by CELLY_RS09130 [WP_013621388_1] or menD [WP_013622246_1].
- Citrate <=> Cis-Aconitate + H2O in the cytosol. Aconitase (half-reaction A, Citrate hydro-lyase) (EC 4.2.1.3), no gene assigned.
- L-Malate + Ubiquinone-8 => Oxaloacetate + Ubiquinol-8 in the cytosol. Malate dehydrogenase (ubiquinone 8 as acceptor), encoded by mqo [WP_013620678_1].
- L-Malate + Menaquinone 8 => Menaquinol 8 + Oxaloacetate in the cytosol. Malate dehydrogenase (menaquinone 8 as acceptor), encoded by mqo [WP_013620678_1].